EMBL GEMs Chloroflexus islandicus isl 2: Starch and sucrose metabolism
Organism: Chloroflexus islandicus isl 2
3 reactions and 3 genes.
The model file names no subsystems; reactions are grouped by the subsystem or pathway that their identifiers have in BiGG, VMH, KEGG or MetaCyc, so a group may be only a fragment of its pathway.

1. Beta-glucosidase, EC 3.2.1.74
   H2O + Cellobiose → 2 D-Glucose  (cytosol)
   Genes: WP_066786040.1

2. Alpha glucosidase, EC 3.2.1.20
   H2O + Maltose → 2 D-Glucose  (cytosol)
   Genes: WP_066783135.1 or WP_066789954.1

3. Maltose phosphorylase, EC 2.4.1.8
   Maltose + Phosphate → D-Glucose + Beta D Glucose 1 phosphate  (cytosol)

Genes: WP_066786040.1, WP_066783135.1, WP_066789954.1